DNA replication in Thermomonas fusca

Class: Genetic information processing. Proteins placed by automatic annotation (unreviewed entries).

Member: ribonucleoside-diphosphate reductase (EC 1.17.4.1). Genes: E5S66_09820 (A0A5R9PCH4), E5S66_09815 (A0A5R9PF58)
  a 2'-deoxyribonucleoside 5'-diphosphate + [thioredoxin]-disulfide + H2O = a ribonucleoside 5'-diphosphate + [thioredoxin]-dithiol [RHEA:23252]
